Glycolate biosynthesis in Acidihalobacter aeolianus

Class: Organic acid metabolism. Proteins placed by automatic annotation (unreviewed entries).

Sub-pathway: glycolate from 2-phosphoglycolate
Step 1 of 1: phosphoglycolate phosphatase (EC 3.1.3.18). Genes: BJI67_14190 (A0A1D8KAR3)
  2-phosphoglycolate + H2O = glycolate + phosphate [RHEA:14369]
